[NiFe] hydrogenase maturation in Berryella wangjianweii

Class: Protein modification. Proteins placed by automatic annotation (unreviewed entries).

Member. Genes: HLV38_04465 (A0A6M8J320)
  C-terminal L-cysteinyl-[HypE protein] + carbamoyl phosphate + ATP + H2O = C-terminal S-carboxamide-L-cysteinyl-[HypE protein] + AMP + phosphate + diphosphate + H(+) [RHEA:55636]
